# BnaA04g12020D targets

Organism: Brassica napus
Source: PlantRegMap
Method: promoter motif matches that lie in conserved elements or pass the FunTFBS conservation filter

Targets with a functional binding site (FunTFBS) (53):
BnaA01g09560D, BnaA01g09570D, BnaA01g13080D, BnaA01g13390D, BnaA01g16850D, BnaA01g22930D, BnaA01g32470D, BnaA02g08390D, BnaA03g30150D, BnaA03g30990D, BnaA03g45590D, BnaA07g20240D, BnaA07g24550D, BnaA07g28600D, BnaA07g29770D, BnaA08g19490D, BnaA08g30930D, BnaA09g30910D, BnaA09g55190D, BnaAnng10170D, BnaAnng23890D, BnaAnng28460D, BnaAnng28470D, BnaAnng36970D, BnaC01g03990D,
BnaC01g37590D, BnaC01g40510D, BNAC02G11930D, BnaC03g10300D, BnaC03g10550D, BnaC03g35460D, BnaC03g36290D, BnaC03g36300D, BnaC04g36500D, BnaC05g05440D, BNAC05G30510D, BnaC05g44210D, BnaC06g25770D, BnaC07g19650D, BnaC07g40430D, BnaC07g40440D, BnaC08g29360D, BnaC08g49320D, BnaC09g08430D, BnaC09g21340D, BnaC09g33320D, BnaC09g44690D, BnaCnng01090D, BnaCnng42060D, BnaCnng45650D,
BnaCnng52190D, BnaCnng55850D, BnaCnng61950D
